Organism: Zoogloea oleivorans. Proteins placed by automatic annotation (unreviewed entries).

Member: phosphatidylglycerol--prolipoprotein diacylglyceryl transferase (EC 2.5.1.145). Genes: lgt (ETQ85_07030, A0A6C2D2F8)
  L-cysteinyl-[prolipoprotein] + a 1,2-diacyl-sn-glycero-3-phospho-(1'-sn-glycerol) = an S-1,2-diacyl-sn-glyceryl-L-cysteinyl-[prolipoprotein] + sn-glycerol 1-phosphate + H(+) [RHEA:56712]

Pathway: lipoprotein biosynthesis (diacylglyceryl transfer) (protein modification) in Zoogloea oleivorans.
